Cellular respiration > glycolysis > cytosolic glycolysis
Actinidia chinensis, MapMan bin assignment (PLAZA 5.0)

Identifier: 2.1.1
Parent bin: Cellular respiration > glycolysis
Child terms with annotated genes: Cellular respiration > glycolysis > cytosolic glycolysis > phosphofructokinase activities (10); Cellular respiration > glycolysis > cytosolic glycolysis > fructose-bisphosphate aldolase (FBA) (4); Cellular respiration > glycolysis > cytosolic glycolysis > triose-phosphate isomerase (3); Cellular respiration > glycolysis > cytosolic glycolysis > glyceraldehyde 3-phosphate dehydrogenase activities (4); Cellular respiration > glycolysis > cytosolic glycolysis > phosphoglycerate kinase (1); Cellular respiration > glycolysis > cytosolic glycolysis > phosphoglycerate mutase (3); Cellular respiration > glycolysis > cytosolic glycolysis > pyruvate kinase (3)

Cellular respiration > glycolysis > cytosolic glycolysis > phosphofructokinase activities (10):
Actinidia13610, Actinidia14690, Actinidia02341, Actinidia18210, Actinidia15552, Actinidia32111, Actinidia29880, Actinidia37903, Actinidia13737, Actinidia17088

Cellular respiration > glycolysis > cytosolic glycolysis > fructose-bisphosphate aldolase (FBA) (4):
Actinidia03658 Actinidia00839 Actinidia10399 Actinidia31287

Cellular respiration > glycolysis > cytosolic glycolysis > triose-phosphate isomerase (3):
- Actinidia07736
- Actinidia37201
- Actinidia02945

Cellular respiration > glycolysis > cytosolic glycolysis > glyceraldehyde 3-phosphate dehydrogenase activities (4):
Actinidia05938 Actinidia14125 Actinidia25754 Actinidia38678

Cellular respiration > glycolysis > cytosolic glycolysis > phosphoglycerate kinase (1):
Actinidia37134

Cellular respiration > glycolysis > cytosolic glycolysis > phosphoglycerate mutase (3):
- Actinidia05729
- Actinidia23604
- Actinidia28361

Cellular respiration > glycolysis > cytosolic glycolysis > pyruvate kinase (3):
- Actinidia04371
- Actinidia16229
- Actinidia17310
